Organism: Aestuariibaculum suncheonense. Proteins placed by automatic annotation (unreviewed entries).

Sub-pathway: glutaryl-CoA from L-lysine
Step 6 of 6: dihydrolipoyllysine-residue succinyltransferase (EC 2.3.1.61). Genes: odhB (ICJ84_14335, A0A8J6QAH0)
  N(6)-[(R)-dihydrolipoyl]-L-lysyl-[protein] + succinyl-CoA = N(6)-[(R)-S(8)-succinyldihydrolipoyl]-L-lysyl-[protein] + CoA [RHEA:15213]

Pathway: L-lysine degradation via saccharopine pathway (amino-acid degradation) in Aestuariibaculum suncheonense.
